Dimethylallyl diphosphate biosynthesis in Silicimonas algicola

Class: Isoprenoid biosynthesis. Proteins placed by automatic annotation (unreviewed entries).

Sub-pathway: dimethylallyl diphosphate from (2E)-4-hydroxy-3-methylbutenyl diphosphate
Step 1 of 1: 4-hydroxy-3-methylbut-2-enyl diphosphate reductase (EC 1.17.7.4). Genes: ispH (C8D95_110168, A0A316G1Q2)
  dimethylallyl diphosphate + 2 oxidized [2Fe-2S]-[ferredoxin] + H2O = (2E)-4-hydroxy-3-methylbut-2-enyl diphosphate + 2 reduced [2Fe-2S]-[ferredoxin] + 2 H(+) [RHEA:24825]
  isopentenyl diphosphate + 2 oxidized [2Fe-2S]-[ferredoxin] + H2O = (2E)-4-hydroxy-3-methylbut-2-enyl diphosphate + 2 reduced [2Fe-2S]-[ferredoxin] + 2 H(+) [RHEA:24488]
